L-methionine biosynthesis via de novo pathway in Sulfitobacter sabulilitoris

Class: Amino-acid biosynthesis. Proteins placed by automatic annotation (unreviewed entries).

Sub-pathway: L-homocysteine from O-succinyl-L-homoserine
Step 1 of 1. Genes: metZ (FDT80_16230, A0A5S3PB09)
  O-succinyl-L-homoserine + hydrogen sulfide = L-homocysteine + succinate [RHEA:27826]

Sub-pathway: L-homoserine from L-aspartate
Step 1 of 3: aspartate kinase (EC 2.7.2.4). Genes: FDT80_06425 (A0A5S3PLC8)
  L-aspartate + ATP = 4-phospho-L-aspartate + ADP [RHEA:23776]
Step 2 of 3: aspartate-semialdehyde dehydrogenase (EC 1.2.1.11). Genes: asd (FDT80_09065, A0A5S3PEE2)
  L-aspartate 4-semialdehyde + phosphate + NADP(+) = 4-phospho-L-aspartate + NADPH + H(+) [RHEA:24284]

Sub-pathway: O-acetyl-L-homoserine from L-homoserine
Step 1 of 1: homoserine O-acetyltransferase (EC 2.3.1.31). Genes: metAA (FDT80_02600, A0A5S3PJE8)
  L-homoserine + acetyl-CoA = O-acetyl-L-homoserine + CoA [RHEA:13701]

Not placed at a step:
Other members. Genes: FDT80_05980 (A0A5S3PRD2)
